Folate metabolism in Lactobacillus rhamnosus ERR1203919
Subsystem of AGORA2 Lactobacillus rhamnosus ERR1203919, a genome-scale metabolic model of Lactobacillus rhamnosus ERR1203919, version 2.01. It holds 13 reactions and 6 genes.
Reactions are grouped by the subsystem they have in other AGORA2 strains.

- 7,8-dihydroneopterin 3-triphosphate(4-) + 3 H2O => Dihydroneopterin + 2 H+ + 3 phosphate in the cytoplasm. alkaline phosphatase (Dihydroneopterin) (EC 3.1.3.1), no gene assigned.
- Dihydroneopterin => 2-Amino-4-hydroxy-6-hydroxymethyl-7,8-dihydropteridine + glycolaldehyde in the cytoplasm. dihydroneopterin aldolase (EC 4.1.2.25), no gene assigned.
- 2-Amino-4-hydroxy-6-hydroxymethyl-7,8-dihydropteridine + 4-Aminobenzoate => Dihydropteroate + H2O in the cytoplasm. dihydropteroate synthase (EC 2.5.1.15), no gene assigned.
- ATP + Dihydropteroate + L-glutamate => ADP + 7,8-Dihydrofolate + H+ + phosphate in the cytoplasm. dihydrofolate synthase (EC 6.3.2.12), encoded by ERR1203919.contigs.RAST.CDS.2171 and ERR1203919.contigs.RAST.CDS.2171.
- 7,8-Dihydrofolate + NADP+ <=> Folate + NADPH in the cytoplasm. dihydrofolate reductase (EC 1.5.1.3), encoded by ERR1203919.contigs.RAST.CDS.2305.
- 7,8-Dihydrofolate + H+ + NADPH <=> NADP+ + 5,6,7,8-Tetrahydrofolate in the cytoplasm. Dihydrofolate Reductase (EC 1.5.1.3), encoded by ERR1203919.contigs.RAST.CDS.2305.
- ATP + L-glutamate + 5,6,7,8-Tetrahydrofolate => ADP + H+ + phosphate + Tetrahydrofolyl-[Glu](2) in the cytoplasm. TetrahydrofolateL-glutamate gamma-ligase (ADP-forming) (EC 6.3.2.17), encoded by ERR1203919.contigs.RAST.CDS.2171 and ERR1203919.contigs.RAST.CDS.2171.
- ATP + Formate + 5,6,7,8-Tetrahydrofolate => 10-Formyltetrahydrofolate + ADP + phosphate in the cytoplasm. Formate-Tetrahydrofolate Ligase (EC 6.3.2.17), encoded by ERR1203919.contigs.RAST.CDS.2374.
- 10-Formyltetrahydrofolate + ATP + 4 L-glutamate => 10-formyltetrahydrofolate-[Glu](5) + ADP + 3 H2O + H+ + phosphate in the cytoplasm. Folylpolyglutamate Synthetase (10Fthf) (EC 6.3.2.17), encoded by ERR1203919.contigs.RAST.CDS.2171 and ERR1203919.contigs.RAST.CDS.2171.
- H2O + 5,10-Methenyltetrahydrofolate <=> 10-Formyltetrahydrofolate + H+ in the cytoplasm. Methenyltetrahydrofolate Cyclohydrolase (EC 3.5.4.9), encoded by ERR1203919.contigs.RAST.CDS.2374 or (ERR1203919.contigs.RAST.CDS.1466 and ERR1203919.contigs.RAST.CDS.1466).
- 5-formyltetrahydrofolate(2-) + ATP => ADP + 5,10-Methenyltetrahydrofolate + phosphate in the cytoplasm. 5-Formethyltetrahydrofolate Cyclo-Ligase (EC 6.3.3.2), encoded by ERR1203919.contigs.RAST.CDS.2563.
- 5,10-Methylenetetrahydrofolate + NADP+ <=> 5,10-Methenyltetrahydrofolate + NADPH in the cytoplasm. Methylenetetrahydrofolate Dehydrogenase (NADP) (EC 1.5.1.5), encoded by ERR1203919.contigs.RAST.CDS.1466 and ERR1203919.contigs.RAST.CDS.1466.
- 5-Methyltetrahydrofolate + NADP+ <=> 2 H+ + 5,10-Methylenetetrahydrofolate + NADPH in the cytoplasm. methylenetetrahydrofolate reductase NADPH2 (EC 1.5.1.20), encoded by ERR1203919.contigs.RAST.CDS.2685.